Organism: Rummeliibacillus stabekisii. Proteins placed by automatic annotation (unreviewed entries).

Sub-pathway: D-glyceraldehyde 3-phosphate and acetaldehyde from 2-deoxy-alpha-D-ribose 1-phosphate
Step 2 of 2: deoxyribose-phosphate aldolase (EC 4.1.2.4). Genes: deoC (ATY39_04250, A0A143HAG7)
  2-deoxy-D-ribose 5-phosphate = D-glyceraldehyde 3-phosphate + acetaldehyde [RHEA:12821]

Pathway: 2-deoxy-D-ribose 1-phosphate degradation (carbohydrate degradation) in Rummeliibacillus stabekisii.
